A KEGG organism pathway
Organism: Nocardioides dongxiaopingii (Prokaryotes > Bacteria > Actinomycetota > Nocardioides)
Projected from a reference pathway through KEGG orthologs, so not all of it need apply to this organism.

Reaction sequence 1 (genes listed for only part of it):
Step 1: CO2 + D-Ribulose 1,5-bisphosphate => 3-Phospho-D-glycerate. Reaction R00024. No gene is listed for this step.
Step 2: 3-Phospho-D-glycerate => 3-Phospho-D-glyceroyl phosphate. ATP + 3-Phospho-D-glycerate <=> ADP + 3-Phospho-D-glyceroyl phosphate (R01512, EC 2.7.2.3). Catalysed by phosphoglycerate kinase: pgk (FE634_09790).
Step 3: 3-Phospho-D-glyceroyl phosphate => D-Glyceraldehyde 3-phosphate. D-Glyceraldehyde 3-phosphate + Orthophosphate + NAD+ <=> 3-Phospho-D-glyceroyl phosphate + NADH + H+ (R01061, EC 1.2.1.12). Catalysed by glyceraldehyde 3-phosphate dehydrogenase (phosphorylating): gap (FE634_09785).
Step 4: D-Glyceraldehyde 3-phosphate <=> Glycerone phosphate (R01015, EC 5.3.1.1). Catalysed by triosephosphate isomerase (TIM): FE634_09795.
Step 5: D-Glyceraldehyde 3-phosphate + Glycerone phosphate => D-Fructose 1,6-bisphosphate. D-Fructose 1,6-bisphosphate <=> Glycerone phosphate + D-Glyceraldehyde 3-phosphate (R01068, EC 4.1.2.13). Catalysed by fructose-bisphosphate aldolase, class II: fbaA (FE634_19290).
Step 6: D-Fructose 1,6-bisphosphate => D-Fructose 6-phosphate. D-Fructose 1,6-bisphosphate + H2O <=> D-Fructose 6-phosphate + Orthophosphate (R00762, EC 3.1.3.11). Catalysed by fructose-1,6-bisphosphatase II: glpX (FE634_06050).
Step 7: D-Fructose 6-phosphate + D-Glyceraldehyde 3-phosphate <=> D-Erythrose 4-phosphate + D-Xylulose 5-phosphate (R01067, EC 2.2.1.1). Catalysed by transketolase: FE634_09840.
Step 8: D-Erythrose 4-phosphate + Glycerone phosphate => Sedoheptulose 1,7-bisphosphate. Sedoheptulose 1,7-bisphosphate <=> Glycerone phosphate + D-Erythrose 4-phosphate (R01829, EC 4.1.2.13). Catalysed by fructose-bisphosphate aldolase, class II: fbaA.
Step 9: From the product of step 7: D-Erythrose 4-phosphate + D-Fructose 6-phosphate => Sedoheptulose 7-phosphate + D-Glyceraldehyde 3-phosphate. Sedoheptulose 7-phosphate + D-Glyceraldehyde 3-phosphate <=> D-Erythrose 4-phosphate + D-Fructose 6-phosphate (R08575, EC 2.2.1.2). Catalysed by transaldolase: tal (FE634_09835).
Step 10: From the product of step 8: Sedoheptulose 1,7-bisphosphate => Sedoheptulose 7-phosphate. Reaction R01845. No gene is listed for this step.
Step 11: Sedoheptulose 7-phosphate + D-Glyceraldehyde 3-phosphate <=> D-Ribose 5-phosphate + D-Xylulose 5-phosphate (R01641, EC 2.2.1.1). Catalysed by transketolase: FE634_09840.
Step 12: D-Ribose 5-phosphate <=> D-Ribulose 5-phosphate (R01056, EC 5.3.1.6). Catalysed by ribose 5-phosphate isomerase B: FE634_05220.
Step 13: From the product of step 11: D-Xylulose 5-phosphate => D-Ribulose 5-phosphate. D-Ribulose 5-phosphate <=> D-Xylulose 5-phosphate (R01529, EC 5.1.3.1). Catalysed by ribulose-phosphate 3-epimerase: rpe (FE634_11925).
Step 14: D-Ribulose 5-phosphate => D-Ribulose 1,5-bisphosphate. Reaction R01523. No gene is listed for this step.

Further reactions:
  Oxaloacetate => (S)-Malate. (S)-Malate + NAD+ <=> Oxaloacetate + NADH + H+ (R00342, EC 1.1.1.37). Catalysed by malate dehydrogenase: FE634_06650.

This pathway is Carbon fixation in photosynthetic organisms - Nocardioides dongxiaopingii.
KEGG pathway noo00710
Class: Metabolism > Energy metabolism
